# KEGG_SPLICING_FACTOR_U2AF_35_KDA_SUBUNIT

Organism: Populus trichocarpa
Source: PlantGSEA

splicing factor U2AF 35 kDa subunit

Genes (4):
Potri.005G258000 Potri.006G116700 Potri.002G003000 Potri.004G188900
